Solute transport > carrier-mediated transport > APC superfamily > APC family
Zea mays, MapMan bin assignment (PLAZA 5.0)

Identifier: 24.2.3.5
Parent bin: Solute transport > carrier-mediated transport > APC superfamily
Child terms with annotated genes: Solute transport > carrier-mediated transport > APC superfamily > APC family > amino acid transporter (LAT) (6); Solute transport > carrier-mediated transport > APC superfamily > APC family > cationic amino acid transporter (CAT) (11); Solute transport > carrier-mediated transport > APC superfamily > APC family > gamma-aminobutyric acid transporter (GABP) (5)

Solute transport > carrier-mediated transport > APC superfamily > APC family > amino acid transporter (LAT) (6):
- LOC100285888 (cationic amino acid transporter)
- LOC100277833 (putative polyamine transporter)
- LOC100193038 (uncharacterized LOC100193038)
- LOC103643034 (polyamine transporter PUT1)
- LOC103635642 (probable polyamine transporter At3g13620)
- LOC103635681 (probable polyamine transporter)

Solute transport > carrier-mediated transport > APC superfamily > APC family > cationic amino acid transporter (CAT) (11):
LOC100194142 LOC100285193 LOC100285703 LOC103629848 LOC103640626 LOC103641904 LOC103643787 LOC103649599 LOC103654366 LOC118476691 Zm00001eb222840

Solute transport > carrier-mediated transport > APC superfamily > APC family > gamma-aminobutyric acid transporter (GABP) (5):
LOC100193963, LOC100279939, LOC103636057, LOC103650760, LOC103650762
